IMP biosynthesis via salvage pathway in Meridianimarinicoccus roseus

Class: Purine metabolism. Proteins placed by automatic annotation (unreviewed entries).

Sub-pathway: IMP from hypoxanthine
Step 1 of 1: hypoxanthine phosphoribosyltransferase (EC 2.4.2.8). Genes: hpt (DKT77_03225, A0A2V2LEP7)
  IMP + diphosphate = hypoxanthine + 5-phospho-alpha-D-ribose 1-diphosphate [RHEA:17973]
  GMP + diphosphate = guanine + 5-phospho-alpha-D-ribose 1-diphosphate [RHEA:25424]
